L-serine biosynthesis in Microcella putealis

Class: Amino-acid biosynthesis. Proteins placed by automatic annotation (unreviewed entries).

Sub-pathway: L-serine from 3-phospho-D-glycerate
Step 1 of 3: phosphoglycerate dehydrogenase (EC 1.1.1.95); 2-oxoglutarate reductase (EC 1.1.1.399). Genes: EV141_1190 (A0A4Q7LT66)
  (2R)-3-phosphoglycerate + NAD(+) = 3-phosphooxypyruvate + NADH + H(+) [RHEA:12641]
  (R)-2-hydroxyglutarate + NAD(+) = 2-oxoglutarate + NADH + H(+) [RHEA:49612]
Step 2 of 3: phosphoserine transaminase (EC 2.6.1.52). Genes: EV141_2402 (A0A4Q7LFZ3)
  O-phospho-L-serine + 2-oxoglutarate = 3-phosphooxypyruvate + L-glutamate [RHEA:14329]
  4-(phosphooxy)-L-threonine + 2-oxoglutarate = (R)-3-hydroxy-2-oxo-4-phosphooxybutanoate + L-glutamate [RHEA:16573]
Step 3 of 3: phosphoserine phosphatase (EC 3.1.3.3). Genes: EV141_0079 (A0A4V2EXB1)
  O-phospho-L-serine + H2O = L-serine + phosphate [RHEA:21208]
  O-phospho-D-serine + H2O = D-serine + phosphate [RHEA:24873]
